Organism: Mus musculus
Source: Rat Genome Database disease ontology annotations
Evidence codes: ISO sequence orthology

Genes annotated directly (1):
- Chmp4b (charged multivesicular body protein 4B): ISO from CTD; ISO from OMIM; ISO from ClinVar PMID:17701905

Disease: cataract 31 multiple types
A cataract that has material basis in heterozygous mutation in the CHMP4B gene on chromosome 20q11.
Identifier: DOID:0110265
Synonyms: CHMP4B-RELATED DISORDER; CPP3; CTPP3; CTRCT31; posterior polar cataract 3
Parent terms: is a autosomal dominant disease; is a cataract
